MapMan bin: Phytohormone action > gibberellin > biosynthesis > ent-kaurene synthase
Species: Manihot esculenta
Database: MapMan bin assignment (MapMan store resource 540)
Identifier: 11.6.1.2
Parent bin: Phytohormone action > gibberellin > biosynthesis

Genes assigned to this bin (8):
LOC110602995, LOC110603473, LOC110604205, manes.07g034200, manes.07g100000, manes.07g100100, manes.16g065600, manes.s051300
